Pathway: beta-Alanine metabolism - Entomospira nematocerorum
KEGG pathway enem00410
Organism: Entomospira nematocerorum (Prokaryotes > Bacteria > Spirochaetota > Entomospira)
The steps and any description are KEGG's general ones. This genome's genes are matched to them by orthology.
Only part of this genome's gene assignments is listed here.
Class: Metabolism > Metabolism of other amino acids

Reactions
* Propanoyl-CoA <=> Propenoyl-CoA. Electron-transferring flavoprotein + Propanoyl-CoA <=> Reduced electron-transferring flavoprotein + Propenoyl-CoA (R04432, EC 1.3.8.1). Catalysed by butyryl-CoA dehydrogenase: PVA44_05870.
